Inositol phosphate metabolism in Pyrococcus sp. ST04
Subsystem of KBase model GCF_000263735.1, a genome-scale metabolic model of Pyrococcus sp. ST04. It holds 3 reactions and 2 genes.
The model file names no subsystems; reactions are grouped by the subsystem or pathway that their identifiers have in BiGG, VMH, KEGG or MetaCyc, so a group may be only a fragment of its pathway.

1. 1D-myo-Inositol 1-phosphate phosphohydrolase (rxn00881_c0), EC 3.1.3.25
   H2O + Inositol 1-phosphate -> Phosphate + L-Inositol  (cytosol)
   Genes: PY04_RS00180

2. myo-Inositol-1-phosphate synthase (rxn00609_c0)
   Inositol 1-phosphate <-> D-glucose-6-phosphate  (cytosol)
   Genes: PY04_RS07815

3. 1D-myo-Inositol 4-phosphate phosphohydrolase (rxn00882_c0), EC 3.1.3.25
   H2O + Inositol 4-phosphate -> Phosphate + L-Inositol  (cytosol)
   Genes: PY04_RS00180